Malonyl-CoA biosynthesis in Erysipelothrix inopinata

Class: Lipid metabolism. Proteins placed by automatic annotation (unreviewed entries).

Sub-pathway: malonyl-CoA from acetyl-CoA
Step 1 of 1: biotin carboxylase (EC 6.3.4.14). Genes: accC (H9L01_03705, A0A7G9S0V2)
  N(6)-biotinyl-L-lysyl-[protein] + hydrogencarbonate + ATP = N(6)-carboxybiotinyl-L-lysyl-[protein] + ADP + phosphate + H(+) [RHEA:13501]
Step 1 of 1: acetyl-CoA carboxytransferase (EC 2.1.3.15). Genes: accD (H9L01_03710, A0A7G9S0V3), accA (H9L01_03715, A0A7G9S0V4)
  N(6)-carboxybiotinyl-L-lysyl-[protein] + acetyl-CoA = N(6)-biotinyl-L-lysyl-[protein] + malonyl-CoA [RHEA:54728]
